Pathway: Citrate cycle (TCA cycle) - Candidatus Vallotiella hemipterorum
KEGG pathway vtr00020
Organism: Candidatus Vallotiella hemipterorum (Prokaryotes > Bacteria > Betaproteobacteria > Vallotiella)
Genes are placed on KEGG's reference pathway by orthology. The organism may not use every step.
Class: Metabolism > Carbohydrate metabolism

The citrate cycle (TCA cycle, Krebs cycle) is an important aerobic pathway for the final steps of the oxidation of carbohydrates and fatty acids. The cycle starts with acetyl-CoA, the activated form of acetate, derived from glycolysis and pyruvate oxidation for carbohydrates and from beta oxidation of fatty acids. The two-carbon acetyl group in acetyl-CoA is transferred to the four-carbon compound of oxaloacetate to form the six-carbon compound of citrate. In a series of reactions two carbons in citrate are oxidized to CO2 and the reaction pathway supplies NADH for use in the oxidative phosphorylation and other metabolic processes. The pathway also supplies important precursor metabolites including 2-oxoglutarate. At the end of the cycle the remaining four-carbon part is transformed back to oxaloacetate. According to the genome sequence data, many organisms seem to lack genes for the full cycle, but contain genes for specific segments.

[Citrate cycle (TCA cycle, Krebs cycle) (module M00009, complete in this genome)]
Step 1: Acetyl-CoA + Oxaloacetate <=> Citrate. Citrate + CoA <=> Acetyl-CoA + H2O + Oxaloacetate (R00351, EC 2.3.3.1). Catalysed by citrate synthase: gltA (MYVALT_F_02050).
Step 2: Citrate <=> Isocitrate. Citrate <=> cis-Aconitate + H2O (R01325, EC 4.2.1.3). Catalysed by aconitate hydratase A / 2-methylisocitrate dehydratase: acoA (MYVALT_F_01960). Then: Isocitrate <=> cis-Aconitate + H2O (R01900, EC 4.2.1.3). Catalysed by aconitate hydratase A / 2-methylisocitrate dehydratase: acoA. Alternatively: Citrate <=> Isocitrate (R01324, EC 4.2.1.3). Catalysed by aconitate hydratase A / 2-methylisocitrate dehydratase: acoA.
Step 3: Isocitrate => 2-Oxoglutarate. Isocitrate + NADP+ <=> Oxalosuccinate + NADPH + H+ (R01899, EC 1.1.1.42). Catalysed by isocitrate dehydrogenase: MYVALT_F_01080. Then: Oxalosuccinate <=> 2-Oxoglutarate + CO2 (R00268, EC 1.1.1.42). Catalysed by isocitrate dehydrogenase: MYVALT_F_01080. Alternatively: Isocitrate + NADP+ <=> 2-Oxoglutarate + CO2 + NADPH + H+ (R00267, EC 1.1.1.42). Catalysed by isocitrate dehydrogenase: MYVALT_F_01080.
Step 4: 2-Oxoglutarate + Enzyme N6-(lipoyl)lysine => [Dihydrolipoyllysine-residue succinyltransferase] S-succinyldihydrolipoyllysine. 2-Oxoglutarate + Thiamin diphosphate <=> 3-Carboxy-1-hydroxypropyl-ThPP + CO2 (R00621, EC 1.2.4.2). Catalysed by 2-oxoglutarate dehydrogenase E1 component: odhA (MYVALT_F_03340). Then: 3-Carboxy-1-hydroxypropyl-ThPP + Enzyme N6-(lipoyl)lysine <=> [Dihydrolipoyllysine-residue succinyltransferase] S-succinyldihydrolipoyllysine + Thiamin diphosphate (R03316, EC 1.2.4.2). Catalysed by 2-oxoglutarate dehydrogenase E1 component: odhA. Alternatively: 2-Oxoglutarate + Enzyme N6-(lipoyl)lysine <=> [Dihydrolipoyllysine-residue succinyltransferase] S-succinyldihydrolipoyllysine + CO2 (R01700, EC 1.2.4.2). Catalysed by 2-oxoglutarate dehydrogenase E1 component: odhA.
Step 5: [Dihydrolipoyllysine-residue succinyltransferase] S-succinyldihydrolipoyllysine <=> Succinyl-CoA + Enzyme N6-(dihydrolipoyl)lysine. Succinyl-CoA + Enzyme N6-(dihydrolipoyl)lysine <=> CoA + [Dihydrolipoyllysine-residue succinyltransferase] S-succinyldihydrolipoyllysine (R02570, EC 2.3.1.61). Catalysed by 2-oxoglutarate dehydrogenase E2 component (dihydrolipoamide succinyltransferase): sucB (MYVALT_F_03330).
Step 6: Enzyme N6-(dihydrolipoyl)lysine <=> Enzyme N6-(lipoyl)lysine. Enzyme N6-(dihydrolipoyl)lysine + NAD+ <=> Enzyme N6-(lipoyl)lysine + NADH + H+ (R07618, EC 1.8.1.4). Catalysed by dihydrolipoyl dehydrogenase: lpd (MYVALT_F_02300), odhL (MYVALT_F_03320).
Step 7: Succinyl-CoA <=> Succinate. ATP + Succinate + CoA <=> ADP + Orthophosphate + Succinyl-CoA (R00405, EC 6.2.1.5). Catalysed by succinyl-CoA synthetase alpha subunit: sucD (MYVALT_G_01720); succinyl-CoA synthetase beta subunit: sucC (MYVALT_G_01710).
Step 8: Succinate <=> Fumarate. Quinone + Succinate <=> Hydroquinone + Fumarate (R02164, EC 1.3.5.1). Catalysed by succinate dehydrogenase flavoprotein subunit: sdhA (MYVALT_F_02020); succinate dehydrogenase iron-sulfur subunit: sdhB (MYVALT_F_02030); succinate dehydrogenase cytochrome b subunit: MYVALT_F_02000; succinate dehydrogenase membrane anchor subunit: sdhD (MYVALT_F_02010).
Step 9: Fumarate <=> (S)-Malate. (S)-Malate <=> Fumarate + H2O (R01082, EC 4.2.1.2). Catalysed by fumarate hydratase, class I: MYVALT_F_02680.
Step 10: (S)-Malate <=> Oxaloacetate. (S)-Malate + NAD+ <=> Oxaloacetate + NADH + H+ (R00342, EC 1.1.1.37). Catalysed by malate dehydrogenase: mdh (MYVALT_F_01970).

[Pyruvate oxidation, pyruvate => acetyl-CoA (module M00307, complete in this genome)]
Step 1: Pyruvate + Thiamin diphosphate => 2-(alpha-Hydroxyethyl)thiamine diphosphate. Pyruvate + Thiamin diphosphate <=> 2-(alpha-Hydroxyethyl)thiamine diphosphate + CO2 (R00014, EC 1.2.4.1). Catalysed by pyruvate dehydrogenase E1 component: pdhA (MYVALT_F_02280).
Step 2: 2-(alpha-Hydroxyethyl)thiamine diphosphate + Enzyme N6-(lipoyl)lysine <=> [Dihydrolipoyllysine-residue acetyltransferase] S-acetyldihydrolipoyllysine + Thiamin diphosphate (R03270, EC 1.2.4.1). Catalysed by pyruvate dehydrogenase E1 component: pdhA.
Step 3: [Dihydrolipoyllysine-residue acetyltransferase] S-acetyldihydrolipoyllysine <=> Acetyl-CoA + Enzyme N6-(dihydrolipoyl)lysine. Acetyl-CoA + Enzyme N6-(dihydrolipoyl)lysine <=> CoA + [Dihydrolipoyllysine-residue acetyltransferase] S-acetyldihydrolipoyllysine (R02569, EC 2.3.1.12). Catalysed by pyruvate dehydrogenase E2 component (dihydrolipoyllysine-residue acetyltransferase): pdhB (MYVALT_F_02290).
- Alternative to steps 1-3: Pyruvate => Acetyl-CoA. Pyruvate + CoA + NAD+ <=> Acetyl-CoA + CO2 + NADH + H+ (R00209, EC 1.2.1.104). Catalysed by pyruvate dehydrogenase E1 component: pdhA; dihydrolipoyl dehydrogenase: lpd, odhL; pyruvate dehydrogenase E2 component (dihydrolipoyllysine-residue acetyltransferase): pdhB.
Step 4: Enzyme N6-(dihydrolipoyl)lysine <=> Enzyme N6-(lipoyl)lysine. Reaction R07618 (lpd, odhL), as in step 6 of module M00009.

[Compounds on the reference map, across all species]
Pyruvate; Acetyl-CoA; 2-Oxoglutarate; Oxaloacetate; Succinate; Thiamin diphosphate; Phosphoenolpyruvate; Succinyl-CoA; Fumarate; (S)-Malate; Citrate; Isocitrate; cis-Aconitate; 2-(alpha-Hydroxyethyl)thiamine diphosphate; Oxalosuccinate; 3-Carboxy-1-hydroxypropyl-ThPP; Enzyme N6-(lipoyl)lysine; Enzyme N6-(dihydrolipoyl)lysine; [Dihydrolipoyllysine-residue succinyltransferase] S-succinyldihydrolipoyllysine; [Dihydrolipoyllysine-residue acetyltransferase] S-acetyldihydrolipoyllysine

[Modules complete in this genome]
- Citrate cycle, first carbon oxidation, oxaloacetate => 2-oxoglutarate (M00010)
- Citrate cycle, second carbon oxidation, 2-oxoglutarate => oxaloacetate (M00011)
- Citrate cycle (TCA cycle, Krebs cycle) (M00009)
- Pyruvate oxidation, pyruvate => acetyl-CoA (M00307)

[Related pathways]
- Glycolysis / Gluconeogenesis; Fatty acid biosynthesis; Oxidative phosphorylation; Arginine biosynthesis; Alanine, aspartate and glutamate metabolism; Valine, leucine and isoleucine degradation; Tyrosine metabolism; D-Amino acid metabolism; Glyoxylate and dicarboxylate metabolism
